Xanthomonas citri UnB-Xtec2D

Carbohydrate-active enzymes of this genome, by CAZy family (locus or protein name [GenBank protein]).
Taxonomy ID: 346
Lineage: cellular organisms; Bacteria; Pseudomonadati; Pseudomonadota; Gammaproteobacteria; Lysobacterales; Lysobacteraceae; Xanthomonas; group; Xanthomonas citri
Glycoside Hydrolases (GH) in 104 proteins; GlycosylTransferases (GT) in 50 proteins; Polysaccharide Lyases (PL) in 4 proteins; Carbohydrate Esterases (CE) in 7 proteins; Carbohydrate-Binding Modules (CBM) in 15 proteins

GH1
  FYK61_18575 [QOY23199.1]
GH2
  FYK61_16380 [QOY22813.1]
  FYK61_15495 [QOY22664.1]
  FYK61_21190 [QOY23651.1]
  FYK61_06715 [QOY21142.1]
  FYK61_03630 [QOY20604.1]
GH3
  FYK61_19400 [QOY23340.1]
  FYK61_15500 [QOY22665.1]
  FYK61_09155 [QOY21578.1]
  FYK61_07435 [QOY23879.1]
  FYK61_06865 (NagZ) [QOY21170.1]
  FYK61_21100 [QOY23637.1]
GH4
  FYK61_15525 [QOY22669.1]
GH5
  FYK61_09175 [QOY21581.1]
  FYK61_01660 [QOY20269.1]
  FYK61_00155 [QOY20021.1]
  FYK61_00150 [QOY20020.1]
  FYK61_00145 [QOY20019.1]
GH5+CBM2
  FYK61_03170 [QOY20517.1]
GH8
  FYK61_17450 (BcsZ) [QOY22998.1]
GH9
  FYK61_12960 [QOY22220.1]
GH10
  FYK61_21200 [QOY23653.1]
  FYK61_21210 [QOY23655.1]
  FYK61_21185 [QOY23650.1]
GH12
  FYK61_17415 [QOY22992.1]
GH13
  FYK61_13370 [QOY22290.1]
  FYK61_17305 [QOY22976.1]
  FYK61_13400 [QOY22295.1]
  FYK61_00695 (TreS) [QOY20100.1]
  FYK61_04090 [QOY20686.1]
  FYK61_02170 (TreY) [QOY20356.1]
GH15
  FYK61_16150 [QOY22776.1]
  FYK61_20325 [QOY23504.1]
  FYK61_05945 [QOY21016.1]
GH16
  FYK61_06520 [QOY21110.1]
GH18
  FYK61_15485 [QOY22663.1]
GH19
  FYK61_18850 [QOY23245.1]
GH23
  FYK61_12605 [QOY22161.1]
  FYK61_17675 [QOY23041.1]
GH23+CBM50
  FYK61_13870 [QOY22375.1]
  FYK61_05390 [QOY20918.1]
GH28
  FYK61_12310 [QOY22109.1]
  FYK61_03400 [QOY20560.1]
GH29
  FYK61_15480 [QOY22662.1]
  FYK61_06705 [QOY23873.1]
GH30
  FYK61_05940 [QOY23855.1]
  FYK61_04755 [QOY20809.1]
GH31
  FYK61_09060 [QOY21560.1]
GH33
  FYK61_15560 [QOY22676.1]
GH35
  FYK61_09055 [QOY23907.1]
  FYK61_15510 [QOY22667.1]
  FYK61_13085 [QOY22240.1]
  FYK61_15540 [QOY22672.1]
GH37
  FYK61_03120 (TreA) [QOY20510.1]
GH39
  FYK61_20205 [QOY23481.1]
GH43
  FYK61_21230 [QOY23658.1]
  FYK61_13040 [QOY22232.1]
GH43+CBM91
  FYK61_06470 [QOY23867.1]
  FYK61_20860 [QOY23599.1]
  FYK61_21095 [QOY23636.1]
  FYK61_00745 [QOY20109.1]
GH51
  FYK61_06525 [QOY21111.1]
GH53
  FYK61_06720 [QOY21143.1]
  FYK61_02880 [QOY20483.1]
GH67
  FYK61_21080 [QOY24105.1]
GH73
  FYK61_10170 (FlgJ) [QOY21745.1]
GH74
  FYK61_09045 [QOY21558.1]
GH77
  FYK61_02165 [QOY20355.1]
GH84
  FYK61_19690 [QOY23389.1]
GH89
  FYK61_03635 [QOY20605.1]
GH92
  FYK61_05955 [QOY21017.1]
  FYK61_15535 [QOY22671.1]
  FYK61_17200 [QOY22958.1]
  FYK61_21765 [QOY23743.1]
GH94
  FYK61_20925 [QOY24101.1]
GH95
  FYK61_09065 [QOY21561.1]
GH97
  FYK61_16385 [QOY22814.1]
  FYK61_13385 [QOY22293.1]
  FYK61_02975 [QOY23820.1]
GH103
  FYK61_21425 [QOY23687.1]
  FYK61_03405 (MltB) [QOY20561.1]
GH108
  FYK61_08255 [QOY21419.1]
GH113
  FYK61_17480 [QOY23004.1]
GH115
  FYK61_20920 [QOY23608.1]
GH121
  FYK61_13045 [QOY22233.1]
GH125
  FYK61_15530 [QOY22670.1]
GH144
  FYK61_12010 [QOY22054.1]
GH146
  FYK61_13025 [QOY22229.1]
GH158
  FYK61_04065 [QOY20681.1]
GH186
  FYK61_21365 [QOY23680.1]
GHnc
  FYK61_18055 [QOY23108.1]
  FYK61_11095 [QOY21908.1]
  FYK61_13490 [QOY22305.1]
  FYK61_02110 [QOY20347.1]
  FYK61_05700 (MltG) [QOY20972.1]
  FYK61_03410 [QOY20562.1]
GHnc+GH13
  FYK61_00690 [QOY20099.1]
GT1
  FYK61_13220 [QOY22264.1]
  FYK61_19650 [QOY23382.1]
GT2
  FYK61_11395 [QOY21960.1]
  FYK61_19070 [QOY23283.1]
  FYK61_19595 [QOY23372.1]
  FYK61_17460 (BcsA) [QOY23000.1]
  FYK61_05635 [QOY20961.1]
  FYK61_15345 [QOY22638.1]
  FYK61_17490 [QOY23006.1]
  FYK61_08660 [QOY21488.1]
  FYK61_20355 [QOY23510.1]
  FYK61_09280 (PgaC) [QOY21599.1]
  FYK61_17500 [QOY23007.1]
  FYK61_10055 (fragment) [QOY21722.1]
  FYK61_13230 [QOY22266.1]
  FYK61_18435 [QOY23178.1]
  FYK61_03195 (MdoH) [QOY20521.1]
GT2+GT2
  FYK61_10040 [QOY23927.1]
GT2+GTnc
  FYK61_15655 [QOY22694.1]
GT4
  FYK61_17160 [QOY22952.1]
  FYK61_13285 [QOY22276.1]
  FYK61_05265 [QOY20902.1]
  FYK61_08695 [QOY21494.1]
  FYK61_08690 [QOY21493.1]
  FYK61_18565 [QOY23198.1]
GT4+GT4
  FYK61_17865 [QOY23075.1]
  FYK61_17885 [QOY23078.1]
GT5
  FYK61_02150 (GlgA) [QOY20352.1]
GT9
  FYK61_05430 [QOY20925.1]
GT19
  FYK61_07240 (LpxB) [QOY21241.1]
GT20
  FYK61_16155 (OtsA) [QOY22777.1]
GT25
  FYK61_00995 [QOY20156.1]
GT26
  FYK61_13260 [QOY23977.1]
GT28
  FYK61_04000 (MurG) [QOY20668.1]
GT30
  FYK61_17145 [QOY22949.1]
GT32
  FYK61_12935 [QOY22217.1]
GT41
  FYK61_04800 [QOY20818.1]
GT51
  FYK61_16720 [QOY22874.1]
  FYK61_05780 (PbpC) [QOY20987.1]
  FYK61_15650 (MrcB) [QOY22693.1]
  FYK61_15350 (MtgA) [QOY22639.1]
GT70
  FYK61_13270 [QOY22273.1]
GT94
  FYK61_13280 [QOY22275.1]
GT119
  FYK61_03995 (FtsW) [QOY20667.1]
  FYK61_03395 (RodA) [QOY20559.1]
GT121
  FYK61_19075 [QOY23284.1]
  FYK61_17155 [QOY22951.1]
GTnc
  FYK61_17525 [QOY23012.1]
  FYK61_03755 [QOY20625.1]
PL1
  FYK61_12305 (fragment) [QOY22108.1]
  FYK61_17680 [QOY23042.1]
PL3
  FYK61_02000 (fragment) [QOY23803.1]
PL9
  FYK61_12930 [QOY22216.1]
CE4
  FYK61_01425 (PuuE) [QOY20233.1]
CE4+GH153
  FYK61_09285 (PgaB) [QOY21600.1]
CE9
  FYK61_03665 (NagA) [QOY20610.1]
CE11
  FYK61_04030 [QOY20674.1]
CE12
  FYK61_00770 [QOY20114.1]
CE20
  FYK61_21085 [QOY23634.1]
  FYK61_09050 [QOY21559.1]
CBM48+GH13
  FYK61_16295 (GlgX) [QOY22798.1]
  FYK61_02180 (GlgX) [QOY20358.1]
  FYK61_02155 [QOY20353.1]
  FYK61_02160 (TreZ) [QOY20354.1]
  FYK61_00700 (GlgB) [QOY20101.1]
CBM50
  FYK61_19100 [QOY23289.1]
  FYK61_08835 [QOY21520.1]
  FYK61_19275 [QOY23319.1]